MapMan bin: Photosynthesis > photophosphorylation > photosystem II > photosynthetic acclimation > thylakoid grana stacking
Species: Aegilops tauschii
Database: MapMan bin assignment (PLAZA 5.0)
Identifier: 1.1.1.5.4
Parent bin: Photosynthesis > photophosphorylation > photosystem II > photosynthetic acclimation
Child terms with annotated genes: Photosynthesis > photophosphorylation > photosystem II > photosynthetic acclimation > thylakoid grana stacking > regulatory factor (RIQ) (1); Photosynthesis > photophosphorylation > photosystem II > photosynthetic acclimation > thylakoid grana stacking > regulatory factor (CURT) (7)

Photosynthesis > photophosphorylation > photosystem II > photosynthetic acclimation > thylakoid grana stacking > regulatory factor (RIQ) (1):
AET3Gv20520700

Photosynthesis > photophosphorylation > photosystem II > photosynthetic acclimation > thylakoid grana stacking > regulatory factor (CURT) (7):
- AET6Gv20775300
- AET3Gv20701800
- AET1Gv20515100
- AET7Gv20457000
- AET6Gv20734800
- AET2Gv20517500
- AET7Gv20521600
